Adenosylcobalamin biosynthesis in Alteriqipengyuania lutimaris

Class: Cofactor biosynthesis. Proteins placed by automatic annotation (unreviewed entries).

Sub-pathway: cob(II)yrinate a,c-diamide from sirohydrochlorin (anaerobic route)
Step 10 of 10: cobyrinate a,c-diamide synthase (glutamine-hydrolyzing) (EC 6.3.5.11). Genes: cbiA (DL238_07070, A0A395LKC4)
  cob(II)yrinate + 2 L-glutamine + 2 ATP + 2 H2O = cob(II)yrinate a,c diamide + 2 L-glutamate + 2 ADP + 2 phosphate + 2 H(+) [RHEA:26289]

Sub-pathway: adenosylcobalamin from cob(II)yrinate a,c-diamide
Step 2 of 7: corrinoid adenosyltransferase (EC 2.5.1.17). Genes: cobO (DL238_07065, A0A395LKQ1)
  2 cob(II)yrinate a,c diamide + reduced [electron-transfer flavoprotein] + 2 ATP = 2 adenosylcob(III)yrinate a,c-diamide + 2 triphosphate + oxidized [electron-transfer flavoprotein] + 3 H(+) [RHEA:11528]
  2 cob(II)alamin + reduced [electron-transfer flavoprotein] + 2 ATP = 2 adenosylcob(III)alamin + 2 triphosphate + oxidized [electron-transfer flavoprotein] + 3 H(+) [RHEA:28671]
Step 2 of 7: corrinoid adenosyltransferase (EC 2.5.1.17). Genes: DL238_02265 (A0A395LPC5)
  2 cob(II)alamin + reduced [electron-transfer flavoprotein] + 2 ATP = 2 adenosylcob(III)alamin + 2 triphosphate + oxidized [electron-transfer flavoprotein] + 3 H(+) [RHEA:28671]
  2 cob(II)yrinate a,c diamide + reduced [electron-transfer flavoprotein] + 2 ATP = 2 adenosylcob(III)yrinate a,c-diamide + 2 triphosphate + oxidized [electron-transfer flavoprotein] + 3 H(+) [RHEA:11528]
Step 5 of 7: adenosylcobinamide-phosphate guanylyltransferase (EC 2.7.7.62); adenosylcobinamide kinase (EC 2.7.1.156). Genes: DL238_07015 (A0A395LT41)
  adenosylcob(III)inamide phosphate + GTP + H(+) = adenosylcob(III)inamide-GDP + diphosphate [RHEA:22712]
  adenosylcob(III)inamide + ATP = adenosylcob(III)inamide phosphate + ADP + H(+) [RHEA:15769]
  adenosylcob(III)inamide + GTP = adenosylcob(III)inamide phosphate + GDP + H(+) [RHEA:15765]
Step 7 of 7: adenosylcobinamide-GDP ribazoletransferase (EC 2.7.8.26). Genes: cobS (DL238_07035, A0A395LKX4)
  alpha-ribazole + adenosylcob(III)inamide-GDP = adenosylcob(III)alamin + GMP + H(+) [RHEA:16049]
  alpha-ribazole 5'-phosphate + adenosylcob(III)inamide-GDP = adenosylcob(III)alamin 5'-phosphate + GMP + H(+) [RHEA:23560]

Not placed at a step:
Member: threonine-phosphate decarboxylase (EC 4.1.1.81). Genes: DL238_07030 (A0A395LPB3)
  O-phospho-L-threonine + H(+) = (R)-1-aminopropan-2-yl phosphate + CO2 [RHEA:11492]
Other members. Genes: cobD (DL238_07025, A0A395LK80), cobQ (DL238_07020, A0A395LKB6)
